(S)-3-hydroxy-3-methylglutaryl-CoA degradation in Arachis duranensis

Class: Metabolic intermediate metabolism. Proteins placed by automatic annotation (unreviewed entries).

Sub-pathway: acetoacetate from (S)-3-hydroxy-3-methylglutaryl-CoA
Step 1 of 1: hydroxymethylglutaryl-CoA lyase (EC 4.1.3.4). Genes: LOC107486746 (A0A6P4D938), LOC107496658 (A0A6P4DTA1), LOC107471415 (A0A6P5MZI2)
  (3S)-3-hydroxy-3-methylglutaryl-CoA = acetoacetate + acetyl-CoA [RHEA:24404]
